Acinetobacter_bereziniae_strain_XH901_SEED_model (emmamglass/reconstructor): Terpenoid backbone biosynthesis
Organism: Acinetobacter bereziniae
12 reactions and 7 genes.
The model file names no subsystems; reactions are grouped by the subsystem or pathway that their identifiers have in BiGG, VMH, KEGG or MetaCyc, so a group may be only a fragment of its pathway.

- NADPH + H+ + 1-Hydroxy-2-methyl-2-butenyl 4-diphosphate → H2O + NADP + DMAPP in the cytosol_0. dimethyallyl diphosphate:NADP+ oxidoreductase (EC 1.17.1.2), encoded by fig|106648.24.peg.3966.
- Isopentenyldiphosphate + DMAPP → PPi + H+ + Geranyldiphosphate in the cytosol_0. Dimethylallyl-diphosphate:isopentenyl-diphosphate (EC 2.5.1.1), encoded by unknown genes and fig|106648.24.peg.976.
- Isopentenyldiphosphate + Geranyldiphosphate → PPi + H+ + Farnesyldiphosphate in the cytosol_0. Geranyl-diphosphate:isopentenyl-diphosphate geranyltrans-transferase (EC 2.5.1.10), encoded by (fig|106648.24.peg.976 and unknown genes or fig|106648.24.peg.976.
- 8 Isopentenyldiphosphate + Farnesyldiphosphate ⇌ 8 PPi + 8 H+ + Bactoprenyl diphosphate in the cytosol_0. Undecaprenyl diphosphate synthase (EC 2.5.1.31), encoded by fig|106648.24.peg.2453.
- Farnesyldiphosphate + 3 Isopentenyldiphosphate → 3 H+ + 3 PPi + all-trans-Hexaprenyl diphosphate in the cytosol_0. 2E 6E farnesyl diphosphate isopentenyl diphosphate farnesyltranstransferase adding 3 isopentenyl units (EC 2.5.1.83), encoded by unknown gene.
- NADP + 2-C-methyl-D-erythritol4-phosphate ⇌ NADPH + H+ + 1-deoxy-D-xylulose5-phosphate in the cytosol_0. 1-Deoxy-D-xylulose-5-phosphate isomeroreductase (EC 1.1.1.267), encoded by fig|106648.24.peg.2451.
- NADH + H+ + 1-Hydroxy-2-methyl-2-butenyl 4-diphosphate → H2O + NAD + DMAPP in the cytosol_0. 1-hydroxy-2-methyl-2-(E)-butenyl 4-diphosphate reductase (dmpp) (EC 1.17.1.2), encoded by fig|106648.24.peg.3966.
- NADH + H+ + 1-Hydroxy-2-methyl-2-butenyl 4-diphosphate → H2O + NAD + Isopentenyldiphosphate in the cytosol_0. isopentenyl diphosphate NAD plus oxidoreductase (EC 1.17.1.2), encoded by fig|106648.24.peg.3966.
- CTP + 2-C-methyl-D-erythritol4-phosphate ⇌ PPi + 4--cytidine5-diphospho-2-C-methyl-D-erythritol in the cytosol_0. CTP: 2-C-Methyl-D-erythritol 4-phosphate cytidylyltransferase (EC 2.7.7.60), encoded by fig|106648.24.peg.2362.
- ATP + 4--cytidine5-diphospho-2-C-methyl-D-erythritol ⇌ ADP + H+ + 2-phospho-4--cytidine5-diphospho-2-C-methyl-D-erythritol in the cytosol_0. ATP 4 Cytidine 5 diphospho 2 C methyl D erythritol 2 phosphotransferase (EC 2.7.1.148), encoded by fig|106648.24.peg.1044.
- 2-phospho-4--cytidine5-diphospho-2-C-methyl-D-erythritol ⇌ CMP + 2-C-methyl-D-erythritol2-4-cyclodiphosphate in the cytosol_0. 2 Phospho 4 cytidine 5 diphospho 2 C methyl D erythritol CMP lyase cyclizing (EC 4.6.1.12), encoded by fig|106648.24.peg.2012.
- NADPH + H+ + 1-Hydroxy-2-methyl-2-butenyl 4-diphosphate → H2O + NADP + Isopentenyldiphosphate in the cytosol_0. isopentenyl-diphosphate:NAD(P)+ oxidoreductase (EC 1.17.1.2), encoded by fig|106648.24.peg.3966.